AGORA2 Lysinibacillus sphaericus 2362: Vitamin B6 metabolism
Organism: Lysinibacillus sphaericus 2362
7 reactions and 6 genes.
Reactions are grouped by the subsystem they have in other AGORA2 strains.

1. Erythrose 4-phosphate dehydrogenase, EC 1.2.1.72
   D-Erythrose 4-phosphate + Water + Nicotinamide adenine dinucleotide <=> 4-Phospho-D-erythronate + 2 proton + Nicotinamide adenine dinucleotide - reduced  (cytoplasm)
   Genes: Lysinibacillus_sphaericus_2362__.RAST.CDS.3157

2. Pyridoxine biosynthesis glutamine amidotransferase, EC 2.4.2.-
   Glyceraldehyde 3-phosphate + L-glutamine + D-ribulose 5-phosphate(2-) => L-glutamate + 3 Water + proton + hydrogenphosphate + Pyridoxal 5-phosphate  (cytoplasm)
   Genes: Lysinibacillus_sphaericus_2362__.RAST.CDS.4012 or Lysinibacillus_sphaericus_2362__.RAST.CDS.4011

3. O-Phospho-4-hydroxy-L-threonine:2-oxoglutarate aminotransferase, EC 2.6.1.52
   L-glutamate + 2-Oxo-3-hydroxy-4-phosphobutanoate <=> 2-Oxoglutarate + O-Phospho-4-hydroxy-L-threonine  (cytoplasm)
   Genes: Lysinibacillus_sphaericus_2362__.RAST.CDS.2388

4. 4-Hydroxy-L-threonine synthase, EC 4.2.3.1
   Water + O-Phospho-4-hydroxy-L-threonine => 4-Hydroxy-L-threonine + hydrogenphosphate  (cytoplasm)
   Genes: Lysinibacillus_sphaericus_2362__.RAST.CDS.3560

5. Pyridoxamine Kinase, EC 2.7.1.35
   ATP + Pyridoxamine => ADP + proton + Pyridoxamine 5-phosphate  (cytoplasm)
   Genes: Lysinibacillus_sphaericus_2362__.RAST.CDS.3109

6. Pyridoxal Kinase, EC 2.7.1.35
   ATP + Pyridoxal => ADP + proton + Pyridoxal 5-phosphate  (cytoplasm)
   Genes: Lysinibacillus_sphaericus_2362__.RAST.CDS.3109

7. Pyridoxine Kinase, EC 2.7.1.35
   ATP + Pyridoxine => ADP + proton + Pyridoxine 5-phosphate  (cytoplasm)
   Genes: Lysinibacillus_sphaericus_2362__.RAST.CDS.3109

Genes: Lysinibacillus_sphaericus_2362__.RAST.CDS.3560, Lysinibacillus_sphaericus_2362__.RAST.CDS.3157, Lysinibacillus_sphaericus_2362__.RAST.CDS.2388, Lysinibacillus_sphaericus_2362__.RAST.CDS.4012, Lysinibacillus_sphaericus_2362__.RAST.CDS.4011, Lysinibacillus_sphaericus_2362__.RAST.CDS.3109